# Cytoskeleton organisation > microtubular network > microtubule dynamics > microtubule (MT) plus-end-tracking > MT plus-end-tracking protein (GPT)

Organism: Glycine max
Source: MapMan bin assignment (PLAZA 5.0)

Genes assigned to this bin (2):
- LOC100785074 (flocculation protein FLO11)
- LOC100809816 (mucin-5AC)

Identifier: 20.1.5.1.2
Parent bin: Cytoskeleton organisation > microtubular network > microtubule dynamics > microtubule (MT) plus-end-tracking
